Nitrogen metabolism in Obesumbacterium proteus DSM 2777
Subsystem of AGORA2 Obesumbacterium proteus DSM 2777, a genome-scale metabolic model of Obesumbacterium proteus DSM 2777, version 2.01. It holds 5 reactions and 2 genes.
Reactions are grouped by the subsystem they have in other AGORA2 strains.

reaction | equation | compartment | EC | gene rule | PMID
CBMTHL: carbamate hydro-lyase | Cyanate + H2O -> Carbamate | cytoplasm | 4.2.1.104 | DSM2777_RS16120 | -
CBMTHL2: carbamate hydro-lyase | Carbamate + 2 H+ <-> CO2 + Ammonium | cytoplasm | 4.2.1.104 | DSM2777_RS16120 | -
CYNTCNL: Cyanate C-N-lyase | Cyanate + H+ + Bicarbonate <-> Carbamate + CO2 | cytoplasm | - | DSM2777_RS16120 | -
NODOx: nitric oxide dioxygenase | NADH + 2 Nitric oxide + 2 O2 -> H+ + NAD+ + 2 Nitrate | cytoplasm | 1.14.12.17 | DSM2777_RS21130 | -
NODOy: nitric oxide dioxygenase | NADPH + 2 Nitric oxide + 2 O2 -> H+ + NADP+ + 2 Nitrate | cytoplasm | 1.14.12.17 | DSM2777_RS21130 | -

Genes: DSM2777_RS16120, DSM2777_RS21130